EMBL GEMs Rhodonellum psychrophilum GCM71 DSM 17998: Amino Acid Metabolism
Organism: Rhodonellum psychrophilum GCM71 DSM 17998
4 reactions and 5 genes.
The model file names no subsystems; reactions are grouped by the subsystem or pathway that their identifiers have in BiGG, VMH, KEGG or MetaCyc, so a group may be only a fragment of its pathway.

reaction | equation | compartment | EC | gene rule | PMID
L-alanine dehydrogenase | L-Alanine + H2O + NAD+ => H+ + NADH + Ammonium + Pyruvate | cytosol | 1.4.1.1 | WP_019597180.1 or WP_019597971.1 | -
PUTA3 | L-Glutamate 5-semialdehyde + H2O + NAD+ => L-Glutamate + 2 H+ + NADH | cytosol | 1.2.1.88 | WP_026333784.1 | -
Ornithine transacetylase | N2-Acetyl-L-ornithine + L-Glutamate <=> N-Acetyl-L-glutamate + Ornithine | cytosol | 2.3.1.35 | WP_019596720.1 or WP_019600746.1 | -
Phosphoserine:homoserine phosphotransferase | L-Homoserine + O-Phospho-L-serine => O-Phospho-L-homoserine + L-Serine | cytosol | - | - | -